Pathway: Alanine, aspartate and glutamate metabolism - Nothoprocta perdicaria (Chilean tinamou)
KEGG pathway npd00250
Organism: Nothoprocta perdicaria (Chilean tinamou) (Eukaryotes > Animals > Birds > Palaeognathae)
The steps and any description are KEGG's general ones. This genome's genes are matched to them by orthology.
Class: Metabolism > Amino acid metabolism

[GABA (gamma-Aminobutyrate) shunt (module M00027, complete in this genome)]
1. L-Glutamate => 4-Aminobutanoate. L-Glutamate <=> 4-Aminobutanoate + CO2 (R00261, EC 4.1.1.15). Catalysed by glutamate decarboxylase: GAD2 (112952028), GAD1 (112952859).
2. 4-Aminobutanoate <=> Succinate semialdehyde. 4-Aminobutanoate + 2-Oxoglutarate <=> Succinate semialdehyde + L-Glutamate (R01648, EC 2.6.1.19). Catalysed by 4-aminobutyrate aminotransferase / (S)-3-amino-2-methylpropionate transaminase: ABAT (112955708).
3. Succinate semialdehyde => Succinate. Succinate semialdehyde + NAD+ + H2O <=> Succinate + NADH + H+ (R00713, EC 1.2.1.24). Catalysed by succinate-semialdehyde dehydrogenase: ALDH5A1 (112943662).

[Further reactions]
* L-Glutamate <=> Ammonia + 2-Oxoglutarate. L-Glutamate + NAD+ + H2O <=> 2-Oxoglutarate + Ammonia + NADH + H+ (R00243, EC 1.4.1.3). Catalysed by glutamate dehydrogenase (NAD(P)+): GLUD1 (112950491).
* L-Glutamate <=> Ammonia + 2-Oxoglutarate. L-Glutamate + NADP+ + H2O <=> 2-Oxoglutarate + Ammonia + NADPH + H+ (R00248, EC 1.4.1.3). Catalysed by glutamate dehydrogenase (NAD(P)+): GLUD1.
* L-Glutamate => L-Glutamine. ATP + L-Glutamate + Ammonia <=> ADP + Orthophosphate + L-Glutamine (R00253, EC 6.3.1.2). Catalysed by glutamine synthetase: 112955888, GLUL (112950399).
* L-Glutamine => Ammonia + L-Glutamate. L-Glutamine + H2O <=> L-Glutamate + Ammonia (R00256, EC 3.5.1.2, 6.3.5.5). Catalysed by glutaminase: GLS (112954449); carbamoyl-phosphate synthase / aspartate carbamoyltransferase / dihydroorotase: CAD (112955776).
* Ammonia => Carbamoyl phosphate. 2 ATP + Ammonia + CO2 + H2O <=> 2 ADP + Orthophosphate + Carbamoyl phosphate (R00149, EC 6.3.4.16). Catalysed by carbamoyl-phosphate synthase (ammonia): CPS1 (112955714).
* L-Glutamine => Carbamoyl phosphate. 2 ATP + L-Glutamine + HCO3- + H2O <=> 2 ADP + Orthophosphate + L-Glutamate + Carbamoyl phosphate (R00575, EC 6.3.5.5). Catalysed by carbamoyl-phosphate synthase / aspartate carbamoyltransferase / dihydroorotase: CAD.
* 2-Oxoglutaramate => 2-Oxoglutarate. 2-Oxoglutaramate + H2O <=> 2-Oxoglutarate + Ammonia (R00269, EC 3.5.1.3). Catalysed by omega-amidase: NIT2 (112944434).
* L-Glutamine => D-Glucosamine 6-phosphate. L-Glutamine + D-Fructose 6-phosphate <=> L-Glutamate + D-Glucosamine 6-phosphate (R00768, EC 2.6.1.16). Catalysed by glutamine---fructose-6-phosphate transaminase (isomerizing): GFPT2 (112954485), GFPT1 (112950290).
* L-Glutamine => 5-Phosphoribosylamine. 5-Phosphoribosylamine + Diphosphate + L-Glutamate <=> L-Glutamine + 5-Phospho-alpha-D-ribose 1-diphosphate + H2O (R01072, EC 2.4.2.14). Catalysed by amidophosphoribosyltransferase: PPAT (112942547).
* (S)-1-Pyrroline-5-carboxylate <=> L-Glutamate. (S)-1-Pyrroline-5-carboxylate + NAD+ + 2 H2O <=> L-Glutamate + NADH + H+ (R00707, EC 1.2.1.88). Catalysed by 1-pyrroline-5-carboxylate dehydrogenase: ALDH4A1 (112959550).
* (S)-1-Pyrroline-5-carboxylate <=> L-Glutamate. (S)-1-Pyrroline-5-carboxylate + NADP+ + 2 H2O <=> L-Glutamate + NADPH + H+ (R00708, EC 1.2.1.88). Catalysed by 1-pyrroline-5-carboxylate dehydrogenase: ALDH4A1.
* Citrate => beta-Citryl-L-glutamate. ATP + Citrate + L-Glutamate <=> ADP + Orthophosphate + beta-Citryl-L-glutamate (R10677, EC 6.3.1.17). Catalysed by beta-citrylglutamate/N-acetylaspartylglutamate synthase: RIMKLB (112952039).
* L-Alanine <=> Pyruvate. L-Alanine + 2-Oxoglutarate <=> Pyruvate + L-Glutamate (R00258, EC 2.6.1.2). Catalysed by alanine transaminase: 112955520, GPT2 (112944989).
* L-Alanine => Pyruvate. L-Alanine + Glyoxylate <=> Pyruvate + Glycine (R00369, EC 2.6.1.44). Catalysed by alanine-glyoxylate transaminase / (R)-3-amino-2-methylpropionate-pyruvate transaminase: AGXT2 (112946243); alanine-glyoxylate transaminase / serine-glyoxylate transaminase / serine-pyruvate transaminase: AGXT (112944899).
* 2-Oxosuccinamate => Oxaloacetate. 2-Oxosuccinamate + H2O <=> Oxaloacetate + Ammonia (R00348, EC 3.5.1.3). Catalysed by omega-amidase: NIT2.
* L-Aspartate <=> Oxaloacetate. L-Aspartate + 2-Oxoglutarate <=> Oxaloacetate + L-Glutamate (R00355, EC 2.6.1.1). Catalysed by aspartate aminotransferase, cytoplasmic: GOT1 (112957060); aspartate aminotransferase, mitochondrial: GOT2 (112943209).
* D-Aspartate => Oxaloacetate. D-Aspartate + H2O + Oxygen <=> Oxaloacetate + Ammonia + Hydrogen peroxide (R00359, EC 1.4.3.1). Catalysed by D-aspartate oxidase: DDO (112948465).
* L-Asparagine => L-Aspartate. L-Asparagine + H2O <=> L-Aspartate + Ammonia (R00485, EC 3.5.1.1). Catalysed by L-asparaginase / beta-aspartyl-peptidase: ASRGL1 (112957614).
* L-Aspartate => N-Acetyl-L-aspartate. Acetyl-CoA + L-Aspartate <=> CoA + N-Acetyl-L-aspartate (R00487, EC 2.3.1.17). Catalysed by aspartate N-acetyltransferase: ASPNAT (112943030).
* N-Acetyl-L-aspartate => L-Aspartate. N-Acetyl-L-aspartate + H2O <=> Acetate + L-Aspartate (R00488, EC 3.5.1.15). Catalysed by aspartoacylase: ASPA (112954573).
* L-Aspartate <=> L-Asparagine. ATP + L-Aspartate + L-Glutamine + H2O <=> AMP + Diphosphate + L-Asparagine + L-Glutamate (R00578, EC 6.3.5.4). Catalysed by asparagine synthase (glutamine-hydrolysing): ASNS (112944758).
* L-Aspartate => N6-(1,2-Dicarboxyethyl)-AMP. GTP + IMP + L-Aspartate <=> GDP + Orthophosphate + N6-(1,2-Dicarboxyethyl)-AMP (R01135, EC 6.3.4.4). Catalysed by adenylosuccinate synthase: ADSS2 (112948978), ADSS1 (112955385).
* N6-(1,2-Dicarboxyethyl)-AMP => Fumarate. N6-(1,2-Dicarboxyethyl)-AMP <=> Fumarate + AMP (R01083, EC 4.3.2.2). Catalysed by adenylosuccinate lyase: ADSL (112946478).
* L-Aspartate => N-Carbamoyl-L-aspartate. Carbamoyl phosphate + L-Aspartate <=> Orthophosphate + N-Carbamoyl-L-aspartate (R01397, EC 2.1.3.2). Catalysed by carbamoyl-phosphate synthase / aspartate carbamoyltransferase / dihydroorotase: CAD.
* L-Aspartate => N-(L-Arginino)succinate. ATP + L-Citrulline + L-Aspartate <=> AMP + Diphosphate + N-(L-Arginino)succinate (R01954, EC 6.3.4.5). Catalysed by argininosuccinate synthase: ASS1 (112955919).
* N-(L-Arginino)succinate => Fumarate. N-(L-Arginino)succinate <=> Fumarate + L-Arginine (R01086, EC 4.3.2.1). Catalysed by argininosuccinate lyase: 112954572, ASL (112945390).
* N-Acetyl-L-aspartate => N-Acetylaspartylglutamate. ATP + N-Acetyl-L-aspartate + L-Glutamate <=> ADP + Orthophosphate + N-Acetylaspartylglutamate (R10678, EC 6.3.2.41). Catalysed by beta-citrylglutamate/N-acetylaspartylglutamate synthase: RIMKLB.
* N-Acetylaspartylglutamate => N-Acetyl-L-aspartate. N-Acetylaspartylglutamate + H2O <=> N-Acetyl-L-aspartate + L-Glutamate (R10687, EC 3.4.17.21). Catalysed by glutamate carboxypeptidase II (folate hydrolase 1): 112949989.
* N-Acetylaspartylglutamylglutamate => N-Acetylaspartylglutamate. N-Acetylaspartylglutamylglutamate + H2O <=> N-Acetylaspartylglutamate + L-Glutamate (R10688, EC 3.4.17.21). Catalysed by glutamate carboxypeptidase II (folate hydrolase 1): 112949989.

[Compounds on the reference map, across all species]
Ammonia; Pyruvate; L-Glutamate; 2-Oxoglutarate; Oxaloacetate; L-Alanine; Succinate; L-Aspartate; L-Glutamine; Fumarate; L-Asparagine; Citrate; Carbamoyl phosphate; Succinate semialdehyde; 4-Aminobutanoate; D-Glucosamine 6-phosphate; D-Aspartate; N-Carbamoyl-L-aspartate; 2-Oxoglutaramate; N-Acetyl-L-aspartate; 2-Oxosuccinamate; 5-Phosphoribosylamine; N-(L-Arginino)succinate; N6-(1,2-Dicarboxyethyl)-AMP; (S)-1-Pyrroline-5-carboxylate; N-Acetylaspartylglutamate; beta-Citryl-L-glutamate; N-Acetylaspartylglutamylglutamate

[Modules complete in this genome]
* GABA (gamma-Aminobutyrate) shunt (M00027)

[Related pathways]
* Glycolysis / Gluconeogenesis; Citrate cycle (TCA cycle); Arginine biosynthesis; Purine metabolism; Pyrimidine metabolism; Glycine, serine and threonine metabolism; Arginine and proline metabolism; Histidine metabolism; beta-Alanine metabolism; D-Amino acid metabolism; Glutathione metabolism; Amino sugar and nucleotide sugar metabolism; Pyruvate metabolism; Glyoxylate and dicarboxylate metabolism; Butanoate metabolism; Nicotinate and nicotinamide metabolism; Pantothenate and CoA biosynthesis; Porphyrin metabolism; Nitrogen metabolism
